MapMan bin: Cytoskeleton organisation > microfilament network > actin-membrane compartment interaction > NET-type actin-membrane nexus protein families > actin-binding protein (NET1)
Species: Citrus clementina
Database: MapMan bin assignment (PLAZA 5.0)
Identifier: 20.2.5.1.1
Parent bin: Cytoskeleton organisation > microfilament network > actin-membrane compartment interaction > NET-type actin-membrane nexus protein families

Genes assigned to this bin (2):
- LOC18032891 (protein NETWORKED 1A)
- LOC18048274 (protein NETWORKED 1D)
